Organism: Aquilegia coerulea
Source: PlantRegMap
Method: promoter scan with the factor's binding motif, no further support

Genes with the motif in their promoter (394):
Aqcoe7G420200, Aqcoe5G143500, Aqcoe4G129700, Aqcoe2G308500, Aqcoe2G116400, Aqcoe7G416000, Aqcoe6G113400, Aqcoe7G188800, Aqcoe2G264700, Aqcoe1G052300, Aqcoe1G148400, Aqcoe5G023600, Aqcoe7G230400, Aqcoe3G018400, Aqcoe1G216800, Aqcoe3G180400, Aqcoe3G301400, Aqcoe1G163400, Aqcoe4G252300, Aqcoe2G120800, Aqcoe7G022000, Aqcoe5G361600, Aqcoe4G156800, Aqcoe2G178300, Aqcoe2G132500,
Aqcoe2G070800, Aqcoe1G426400, Aqcoe2G144700, Aqcoe2G302300, Aqcoe4G140100, Aqcoe1G209100, Aqcoe1G386500, Aqcoe7G203000, Aqcoe7G436200, Aqcoe1G110200, Aqcoe6G142000, Aqcoe7G398500, Aqcoe6G008000, Aqcoe7G057700, Aqcoe3G108300, Aqcoe6G018000, Aqcoe1G126200, Aqcoe6G326400, Aqcoe3G106300, Aqcoe7G111800, Aqcoe7G438900, Aqcoe2G037000, Aqcoe5G429200, Aqcoe1G491400, Aqcoe1G398500,
Aqcoe2G043100, Aqcoe5G477200, Aqcoe4G297300, Aqcoe1G370100, Aqcoe5G000400, Aqcoe2G233500, Aqcoe2G036900, Aqcoe7G284200, Aqcoe2G364100, Aqcoe7G130900, Aqcoe2G008700, Aqcoe7G262400, Aqcoe7G326500, Aqcoe1G169400, Aqcoe0018s0001, Aqcoe0370s0001, Aqcoe2G116200, Aqcoe5G041300, Aqcoe3G281900, Aqcoe7G398300, Aqcoe6G123000, Aqcoe1G102200, Aqcoe4G211600, Aqcoe5G136500, Aqcoe5G239000,
Aqcoe6G148900, Aqcoe7G382400, Aqcoe1G198400, Aqcoe5G052200, Aqcoe1G189900, Aqcoe7G045900, Aqcoe6G258200, Aqcoe1G189700, Aqcoe2G076300, Aqcoe6G183700, Aqcoe1G163700, Aqcoe1G386100, Aqcoe5G039600, Aqcoe7G315600, Aqcoe7G132800, Aqcoe6G122800, Aqcoe3G433800, Aqcoe2G151400, Aqcoe5G002700, Aqcoe3G349700, Aqcoe4G133000, Aqcoe5G281400, Aqcoe2G293400, Aqcoe7G434300, Aqcoe7G426100,
Aqcoe3G141600, Aqcoe0008s0015, Aqcoe2G029400, Aqcoe6G319300, Aqcoe7G152400, Aqcoe4G162900, Aqcoe1G108000, Aqcoe1G048400, Aqcoe1G453800, Aqcoe1G177500, Aqcoe1G099200, Aqcoe7G143200, Aqcoe4G217700, Aqcoe7G101700, Aqcoe4G180600, Aqcoe6G060000, Aqcoe7G324300, Aqcoe2G005500, Aqcoe5G408100, Aqcoe3G180000, Aqcoe6G254200, Aqcoe3G416400, Aqcoe4G070200, Aqcoe4G128200, Aqcoe1G229200,
Aqcoe1G395600, Aqcoe1G016500, Aqcoe7G344000, Aqcoe4G190800, Aqcoe3G259300, Aqcoe3G053900, Aqcoe1G128300, Aqcoe5G060900, Aqcoe1G096900, Aqcoe7G102600, Aqcoe3G164800, Aqcoe3G422000, Aqcoe5G305100, Aqcoe1G456400, Aqcoe2G290800, Aqcoe4G298300, Aqcoe4G247500, Aqcoe2G348100, Aqcoe5G307900, Aqcoe3G226800, Aqcoe4G048200, Aqcoe3G274300, Aqcoe5G026900, Aqcoe1G140200, Aqcoe7G413100,
Aqcoe3G343100, Aqcoe7G199300, Aqcoe5G133200, Aqcoe2G078000, Aqcoe7G188500, Aqcoe6G162500, Aqcoe2G275600, Aqcoe1729s0002, Aqcoe7G328800, Aqcoe4G044600, Aqcoe5G067900, Aqcoe2G275800, Aqcoe3G375800, Aqcoe5G187200, Aqcoe3G123500, Aqcoe7G042500, Aqcoe5G050200, Aqcoe7G259100, Aqcoe1G075000, Aqcoe4G066800, Aqcoe6G243500, Aqcoe1G380700, Aqcoe7G410900, Aqcoe4G306000, Aqcoe4G139900,
Aqcoe5G038700, Aqcoe3G126700, Aqcoe6G030600, Aqcoe2G009100, Aqcoe2G226200, Aqcoe7G162300, Aqcoe3G085700, Aqcoe7G160700, Aqcoe1G293400, Aqcoe2G062200, Aqcoe3G049600, Aqcoe7G130000, Aqcoe2G013200, Aqcoe2G023600, Aqcoe7G173300, Aqcoe1205s0001, Aqcoe6G172000, Aqcoe7G412900, Aqcoe3G370700, Aqcoe6G170000, Aqcoe1G342100, Aqcoe2G091100, Aqcoe1G375700, Aqcoe4G109900, Aqcoe6G289000,
Aqcoe5G100600, Aqcoe1G232900, Aqcoe7G310100, Aqcoe5G423800, Aqcoe1G385900, Aqcoe3G018700, Aqcoe6G156300, Aqcoe5G224300, Aqcoe2G372500, Aqcoe7G358700, Aqcoe5G453400, Aqcoe4G248700, Aqcoe4G186400, Aqcoe4G166500, Aqcoe2G196300, Aqcoe7G040800, Aqcoe1G151800, Aqcoe7G117800, Aqcoe5G224200, Aqcoe5G296100, Aqcoe7G082400, Aqcoe2G130400, Aqcoe2G057400, Aqcoe6G311100, Aqcoe7G227900,
Aqcoe2G063900, Aqcoe3G432500, Aqcoe6G150100, Aqcoe6G127100, Aqcoe7G240800, Aqcoe5G365900, Aqcoe3G265900, Aqcoe2G335400, Aqcoe2G358100, Aqcoe2G159500, Aqcoe4G023600, Aqcoe3G064600, Aqcoe5G136700, Aqcoe1G366200, Aqcoe1G216200, Aqcoe3G417000, Aqcoe3G249300, Aqcoe3G378000, Aqcoe6G029900, Aqcoe7G436100, Aqcoe7G335300, Aqcoe3G272600, Aqcoe5G234700, Aqcoe7G403800, Aqcoe5G164200,
Aqcoe4G024900, Aqcoe6G186700, Aqcoe7G124200, Aqcoe3G268400, Aqcoe5G059100, Aqcoe5G288300, Aqcoe5G062100, Aqcoe3G018600, Aqcoe7G345700, Aqcoe3G277200, Aqcoe2G149600, Aqcoe3G429400, Aqcoe3G011700, Aqcoe7G002700, Aqcoe2G404400, Aqcoe7G260100, Aqcoe7G425500, Aqcoe5G412400, Aqcoe2G043500, Aqcoe7G053100, Aqcoe2G322800, Aqcoe3G040300, Aqcoe1G321000, Aqcoe1G018500, Aqcoe7G284300,
Aqcoe5G206500, Aqcoe7G002800, Aqcoe1G278200, Aqcoe3G242700, Aqcoe1G309100, Aqcoe5G004700, Aqcoe6G247300, Aqcoe5G478600, Aqcoe1G147900, Aqcoe5G116600, Aqcoe7G420300, Aqcoe0017s0007, Aqcoe2G351100, Aqcoe3G258000, Aqcoe5G449400, Aqcoe1G128100, Aqcoe6G262200, Aqcoe3G316000, Aqcoe5G231400, Aqcoe2G251200, Aqcoe7G301900, Aqcoe7G340400, Aqcoe4G044800, Aqcoe6G102600, Aqcoe5G288600,
Aqcoe1G072000, Aqcoe2G218000, Aqcoe3G348800, Aqcoe4G145500, Aqcoe1G423600, Aqcoe3G045700, Aqcoe7G017400, Aqcoe5G070700, Aqcoe4G101600, Aqcoe3G193700, Aqcoe4G188000, Aqcoe1G016600, Aqcoe5G105700, Aqcoe3G123400, Aqcoe5G177400, Aqcoe1G250500, Aqcoe7G322500, Aqcoe7G014800, Aqcoe5G317700, Aqcoe7G303400, Aqcoe6G032300, Aqcoe4G031900, Aqcoe5G452500, Aqcoe6G218300, Aqcoe5G253000,
Aqcoe4G045000, Aqcoe3G335200, Aqcoe2G438200, Aqcoe3G442100, Aqcoe3G337400, Aqcoe3G290800, Aqcoe5G071500, Aqcoe4G109600, Aqcoe5G210200, Aqcoe3G317800, Aqcoe3G227700, Aqcoe5G116200, Aqcoe4G010500, Aqcoe5G393900, Aqcoe2G281300, Aqcoe4G015600, Aqcoe5G460400, Aqcoe4G044500, Aqcoe1G349600, Aqcoe7G178000, Aqcoe2G364200, Aqcoe3G374600, Aqcoe1G453700, Aqcoe1G269200, Aqcoe2G059700,
Aqcoe1G363200, Aqcoe4G038700, Aqcoe3G168800, Aqcoe7G129000, Aqcoe6G030300, Aqcoe1G468300, Aqcoe5G123500, Aqcoe1G061500, Aqcoe1G361800, Aqcoe6G054300, Aqcoe3G312700, Aqcoe4G172300, Aqcoe3G066600, Aqcoe2G089900, Aqcoe1G452200, Aqcoe4G252100, Aqcoe6G147900, Aqcoe3G210200, Aqcoe5G453200, Aqcoe5G121400, Aqcoe1G436700, Aqcoe1G494000, Aqcoe3G061200, Aqcoe5G019500, Aqcoe1G248600,
Aqcoe6G200700, Aqcoe7G068200, Aqcoe3G063100, Aqcoe7G278800, Aqcoe4G203000, Aqcoe7G180000, Aqcoe3G014700, Aqcoe4G307400, Aqcoe2G116500, Aqcoe2G051200, Aqcoe2G079600, Aqcoe1G389000, Aqcoe4G269000, Aqcoe3G429900, Aqcoe2G058500, Aqcoe5G131500, Aqcoe1G303300, Aqcoe7G274700, Aqcoe6G203100

Regulon: Aqcoe1G443600 targets
